MapMan bin: Vesicle trafficking > post-Golgi trafficking > clathrin coated vesicle (CCV) machinery > clathrin triskelion structure
Species: Schrenkiella parvula
Database: MapMan bin assignment (PLAZA 5.0)
Identifier: 22.3.1.1
Parent bin: Vesicle trafficking > post-Golgi trafficking > clathrin coated vesicle (CCV) machinery
Child terms with annotated genes: Vesicle trafficking > post-Golgi trafficking > clathrin coated vesicle (CCV) machinery > clathrin triskelion structure > heavy chain (2); Vesicle trafficking > post-Golgi trafficking > clathrin coated vesicle (CCV) machinery > clathrin triskelion structure > light chain (3)

Vesicle trafficking > post-Golgi trafficking > clathrin coated vesicle (CCV) machinery > clathrin triskelion structure > heavy chain (2):
Sp3g07010, Sp3g09440

Vesicle trafficking > post-Golgi trafficking > clathrin coated vesicle (CCV) machinery > clathrin triskelion structure > light chain (3):
- Sp3g34010
- Sp4g22350
- Sp5g10380
